# Histidine metabolism - Pseudomonas piscis
KEGG pathway ppii00340
Organism: Pseudomonas piscis (Prokaryotes > Bacteria > other Gammaproteobacteria > Pseudomonas)
Derived from the reference map by orthology, which does not show that the pathway is active here.
Class: Metabolism > Amino acid metabolism

[Histidine biosynthesis, PRPP => histidine (module M00026, complete in this genome)]
1. 5-Phospho-alpha-D-ribose 1-diphosphate <=> 1-(5-Phospho-D-ribosyl)-ATP. 1-(5-Phospho-D-ribosyl)-ATP + Diphosphate <=> ATP + 5-Phospho-alpha-D-ribose 1-diphosphate (R01071, EC 2.4.2.17). Catalysed by ATP phosphoribosyltransferase: hisG (QL104_04690); ATP phosphoribosyltransferase regulatory subunit: QL104_02845.
2. 1-(5-Phospho-D-ribosyl)-ATP => Phosphoribosyl-AMP. 1-(5-Phospho-D-ribosyl)-ATP + H2O <=> Phosphoribosyl-AMP + Diphosphate (R04035, EC 3.6.1.31). Catalysed by phosphoribosyl-ATP pyrophosphohydrolase: QL104_02160.
3. Phosphoribosyl-AMP => 5-(5-Phospho-D-ribosylaminoformimino)-1-(5-phosphoribosyl)-imidazole-4-carboxamide. Phosphoribosyl-AMP + H2O <=> 5-(5-Phospho-D-ribosylaminoformimino)-1-(5-phosphoribosyl)-imidazole-4-carboxamide (R04037, EC 3.5.4.19). Catalysed by phosphoribosyl-AMP cyclohydrolase: hisI (QL104_31310), hisI (QL104_02165).
4. 5-(5-Phospho-D-ribosylaminoformimino)-1-(5-phosphoribosyl)-imidazole-4-carboxamide <=> N-(5'-Phospho-D-1'-ribulosylformimino)-5-amino-1-(5''-phospho-D-ribosyl)-4-imidazolecarboxamide (R04640, EC 5.3.1.16). Catalysed by phosphoribosylformimino-5-aminoimidazole carboxamide ribotide isomerase: hisA (QL104_01890).
5. N-(5'-Phospho-D-1'-ribulosylformimino)-5-amino-1-(5''-phospho-D-ribosyl)-4-imidazolecarboxamide => D-erythro-1-(Imidazol-4-yl)glycerol 3-phosphate. N-(5'-Phospho-D-1'-ribulosylformimino)-5-amino-1-(5''-phospho-D-ribosyl)-4-imidazolecarboxamide + L-Glutamine <=> D-erythro-1-(Imidazol-4-yl)glycerol 3-phosphate + 1-(5'-Phosphoribosyl)-5-amino-4-imidazolecarboxamide + L-Glutamate (R04558, EC 4.3.2.10). Catalysed by imidazole glycerol-phosphate synthase subunit HisF: hisF (QL104_01895); imidazole glycerol-phosphate synthase subunit HisH: hisH (QL104_01880).
6. D-erythro-1-(Imidazol-4-yl)glycerol 3-phosphate => 3-(Imidazol-4-yl)-2-oxopropyl phosphate. D-erythro-1-(Imidazol-4-yl)glycerol 3-phosphate <=> 3-(Imidazol-4-yl)-2-oxopropyl phosphate + H2O (R03457, EC 4.2.1.19). Catalysed by imidazoleglycerol-phosphate dehydratase: hisB (QL104_01875).
7. 3-(Imidazol-4-yl)-2-oxopropyl phosphate <=> L-Histidinol phosphate. L-Histidinol phosphate + 2-Oxoglutarate <=> 3-(Imidazol-4-yl)-2-oxopropyl phosphate + L-Glutamate (R03243, EC 2.6.1.9). Catalysed by histidinol-phosphate aminotransferase: hisC (QL104_04700), hisC (QL104_22370), QL104_28680.
8. L-Histidinol phosphate => L-Histidinol. L-Histidinol phosphate + H2O <=> L-Histidinol + Orthophosphate (R03013, EC 3.1.3.15). Catalysed by histidinol-phosphatase (PHP family): QL104_14580.
9. L-Histidinol => L-Histidinal. L-Histidinol + NAD+ <=> L-Histidinal + NADH + H+ (R03012, EC 1.1.1.23). Catalysed by histidinol dehydrogenase: hisD (QL104_04695).
10. L-Histidinal => L-Histidine. L-Histidinal + H2O + NAD+ <=> L-Histidine + NADH + H+ (R01163, EC 1.1.1.23). Catalysed by histidinol dehydrogenase: hisD.

[Histidine degradation, histidine => N-formiminoglutamate => glutamate (module M00045, complete in this genome)]
1. L-Histidine => Urocanate. L-Histidine <=> Urocanate + Ammonia (R01168, EC 4.3.1.3). Catalysed by histidine ammonia-lyase: hutH (QL104_02075), hutH (QL104_02080), QL104_02395.
2. Urocanate => 4-Imidazolone-5-propanoate. 4-Imidazolone-5-propanoate <=> Urocanate + H2O (R02914, EC 4.2.1.49). Catalysed by urocanate hydratase: hutU (QL104_02050).
3. 4-Imidazolone-5-propanoate => N-Formimino-L-glutamate. 4-Imidazolone-5-propanoate + H2O <=> N-Formimino-L-glutamate (R02288, EC 3.5.2.7). Catalysed by imidazolonepropionase: hutI (QL104_02090).
4. N-Formimino-L-glutamate => N-Formyl-L-glutamate. N-Formimino-L-glutamate + H2O <=> N-Formyl-L-glutamate + Ammonia (R02286, EC 3.5.3.13). Catalysed by formimidoylglutamate deiminase: QL104_02035.
5. N-Formyl-L-glutamate => L-Glutamate. N-Formyl-L-glutamate + H2O <=> Formate + L-Glutamate (R00525, EC 3.5.1.68). Catalysed by N-formylglutamate deformylase: hutG (QL104_02095).

[Further reactions]
Imidazole-4-acetaldehyde => Imidazole-4-acetate. Imidazole-4-acetaldehyde + NAD+ + H2O <=> Imidazole-4-acetate + NADH + H+ (R04065, EC 1.2.1.3). Catalysed by aldehyde dehydrogenase (NAD+): QL104_26390.
N-Methylhistamine => Methylimidazole acetaldehyde. N-Methylhistamine + H2O + Oxygen <=> Methylimidazole acetaldehyde + Ammonia + Hydrogen peroxide (R04674, EC 1.4.3.4). Catalysed by monoamine oxidase: QL104_07075.

[Modules complete in this genome]
Histidine biosynthesis, PRPP => histidine (M00026)
Histidine degradation, histidine => N-formiminoglutamate => glutamate (M00045)
